A KEGG organism pathway
Organism: Sporothrix schenckii (Eukaryotes > Fungi > Ascomycetes > Sordariomycetes)
Derived from the reference map by orthology, which does not show that the pathway is active here.

Reaction sequence 1
1) Glycine => 5-Aminolevulinate. Succinyl-CoA + Glycine <=> 5-Aminolevulinate + CoA + CO2 (R00830, EC 2.3.1.37). Catalysed by 5-aminolevulinate synthase: SPSK_02321.
2) 5-Aminolevulinate => Porphobilinogen. 2 5-Aminolevulinate <=> Porphobilinogen + 2 H2O (R00036, EC 4.2.1.24). Catalysed by porphobilinogen synthase: SPSK_01192.
3) Porphobilinogen => Hydroxymethylbilane. 4 Porphobilinogen + H2O <=> Hydroxymethylbilane + 4 Ammonia (R00084, EC 2.5.1.61). Catalysed by hydroxymethylbilane synthase: SPSK_07740.
4) Hydroxymethylbilane => Uroporphyrinogen III. Hydroxymethylbilane <=> Uroporphyrinogen III + H2O (R03165, EC 4.2.1.75). Catalysed by uroporphyrinogen-III synthase: SPSK_00565.
5) Uroporphyrinogen III => Coproporphyrinogen III. Uroporphyrinogen III <=> Coproporphyrinogen III + 4 CO2 (R03197, EC 4.1.1.37). Catalysed by uroporphyrinogen decarboxylase: SPSK_06300.
6) Coproporphyrinogen III => Protoporphyrinogen IX. Coproporphyrinogen III + Oxygen <=> Protoporphyrinogen IX + 2 CO2 + 2 H2O (R03220, EC 1.3.3.3). Catalysed by coproporphyrinogen III oxidase: SPSK_00274.
7) Protoporphyrinogen IX => Protoporphyrin. Protoporphyrinogen IX + 3 Oxygen <=> Protoporphyrin + 3 Hydrogen peroxide (R03222, EC 1.3.3.4). Catalysed by protoporphyrinogen/coproporphyrinogen III oxidase: SPSK_08568.
8) Protoporphyrin => Heme. Protoporphyrin + Fe2+ <=> Heme + 2 H+ (R00310, EC 4.98.1.1). Catalysed by protoporphyrin/coproporphyrin ferrochelatase: SPSK_09212.

Reaction sequence 2 (genes listed for only part of it)
1) L-Glutamate => L-Glutamyl-tRNA(Glu). tRNA(Glu) + L-Glutamate + ATP <=> L-Glutamyl-tRNA(Glu) + Diphosphate + AMP (R05578, EC 6.1.1.17). Catalysed by glutamyl-tRNA synthetase: SPSK_01513, SPSK_06017, SPSK_07248.
2) L-Glutamyl-tRNA(Glu) => (S)-4-Amino-5-oxopentanoate. Reaction R04109. No gene is listed for this step.
3) (S)-4-Amino-5-oxopentanoate => 5-Aminolevulinate. 5-Aminolevulinate <=> (S)-4-Amino-5-oxopentanoate (R02272, EC 5.4.3.8). Catalysed by glutamate-1-semialdehyde 2,1-aminomutase: SPSK_03305.
4) 5-Aminolevulinate => Porphobilinogen. Reaction R00036 (SPSK_01192), as in step 2 of reaction sequence 1.
5) Porphobilinogen => Hydroxymethylbilane. Reaction R00084 (SPSK_07740), as in step 3 of reaction sequence 1.
6) Hydroxymethylbilane => Uroporphyrinogen III. Reaction R03165 (SPSK_00565), as in step 4 of reaction sequence 1.
7) Uroporphyrinogen III => Coproporphyrinogen III. Reaction R03197 (SPSK_06300), as in step 5 of reaction sequence 1.
8) Coproporphyrinogen III => Protoporphyrinogen IX. Reaction R03220 (SPSK_00274), as in step 6 of reaction sequence 1.
9) Protoporphyrinogen IX => Protoporphyrin. Reaction R03222 (SPSK_08568), as in step 7 of reaction sequence 1.
10) Protoporphyrin => Heme. Reaction R00310 (SPSK_09212), as in step 8 of reaction sequence 1.

Reaction sequence 3 (genes listed for only part of it)
1) L-Glutamyl-tRNA(Glu) => (S)-4-Amino-5-oxopentanoate. Reaction R04109. No gene is listed for this step.
2) (S)-4-Amino-5-oxopentanoate => 5-Aminolevulinate. Reaction R02272 (SPSK_03305), as in step 3 of reaction sequence 2.
3) 5-Aminolevulinate => Porphobilinogen. Reaction R00036 (SPSK_01192), as in step 2 of reaction sequence 1.
4) Porphobilinogen => Hydroxymethylbilane. Reaction R00084 (SPSK_07740), as in step 3 of reaction sequence 1.
5) Hydroxymethylbilane => Uroporphyrinogen III. Reaction R03165 (SPSK_00565), as in step 4 of reaction sequence 1.
6) Uroporphyrinogen III => Precorrin 2. 2 S-Adenosyl-L-methionine + Uroporphyrinogen III <=> 2 S-Adenosyl-L-homocysteine + Precorrin 2 (R03194, EC 2.1.1.107). Catalysed by uroporphyrin-III C-methyltransferase: SPSK_08942.
7) Precorrin 2 => Sirohydrochlorin. Precorrin 2 + NAD+ <=> Sirohydrochlorin + NADH + H+ (R03947, EC 1.3.1.76). Catalysed by precorrin-2 dehydrogenase / sirohydrochlorin ferrochelatase: SPSK_09667.
8) Sirohydrochlorin => Siroheme. Siroheme + 2 H+ <=> Fe2+ + Sirohydrochlorin (R02864, EC 4.99.1.4). Catalysed by precorrin-2 dehydrogenase / sirohydrochlorin ferrochelatase: SPSK_09667.

Reaction sequence 4 (genes listed for only part of it)
1) L-Glutamyl-tRNA(Glu) => (S)-4-Amino-5-oxopentanoate. Reaction R04109. No gene is listed for this step.
2) (S)-4-Amino-5-oxopentanoate => 5-Aminolevulinate. Reaction R02272 (SPSK_03305), as in step 3 of reaction sequence 2.
3) 5-Aminolevulinate => Porphobilinogen. Reaction R00036 (SPSK_01192), as in step 2 of reaction sequence 1.
4) Porphobilinogen => Hydroxymethylbilane. Reaction R00084 (SPSK_07740), as in step 3 of reaction sequence 1.
5) Hydroxymethylbilane => Uroporphyrinogen III. Reaction R03165 (SPSK_00565), as in step 4 of reaction sequence 1.
6) Uroporphyrinogen III => Coproporphyrinogen III. Reaction R03197 (SPSK_06300), as in step 5 of reaction sequence 1.
7) Coproporphyrinogen III => Coproporphyrin III. Coproporphyrinogen III + 3 Oxygen <=> Coproporphyrin III + 3 Hydrogen peroxide (R04178, EC 1.3.3.15). Catalysed by protoporphyrinogen/coproporphyrinogen III oxidase: SPSK_08568.
8) Coproporphyrin III => Fe-coproporphyrin III. Fe-coproporphyrin III + 2 H+ <=> Coproporphyrin III + Fe2+ (R11329, EC 4.99.1.9). Catalysed by protoporphyrin/coproporphyrin ferrochelatase: SPSK_09212.
9) Fe-coproporphyrin III => Heme. Reaction R11522. No gene is listed for this step.

Further reactions
- Uroporphyrinogen I => Coproporphyrinogen I. Uroporphyrinogen I <=> Coproporphyrinogen I + 4 CO2 (R04972, EC 4.1.1.37). Catalysed by uroporphyrinogen decarboxylase: SPSK_06300.
- Fe2+ => Fe3+. Oxygen + 4 Fe2+ + 4 H+ <=> 4 Fe3+ + 2 H2O (R00078, EC 1.16.3.1). Catalysed by frataxin: SPSK_00332.
- Heme => Cytochrome c. Cytochrome c <=> Apocytochrome c + Heme (R02480, EC 4.4.1.17). Catalysed by cytochrome c heme-lyase: SPSK_03527, SPSK_07694.
- Heme => Heme O. Heme + H2O + trans,trans-Farnesyl diphosphate <=> Heme O + Diphosphate (R07411, EC 2.5.1.141). Catalysed by heme o synthase: SPSK_08974.
- Heme O => Heme A. Heme O + H2O + 2 Acceptor <=> Heme A + 2 Reduced acceptor (R07412, EC 1.17.99.9). Catalysed by heme a synthase: SPSK_01113.

Compounds on the reference map, across all species
L-Glutamate; Heme; Glycine; L-Threonine; Cobamide coenzyme; 5-Aminolevulinate; Bilirubin; Biliverdin; Cytochrome c; Cob(II)alamin; Siroheme; Cob(I)alamin; Porphobilinogen; Aquacob(III)alamin; Hydroxymethylbilane; Uroporphyrinogen III; Protoporphyrinogen IX; Hemoglobin; Chlorophyllide; Protoporphyrin; Precorrin 2; Uroporphyrin III; 4,5-Dioxopentanoate; Cyanocobalamin; Protochlorophyllide; L-Glutamyl-tRNA(Glu); Transferrin[Fe(II)]2; Dimethylbenzimidazole; Transferrin[Fe(III)]2; (R)-1-Aminopropan-2-ol; Coproporphyrinogen III; Aminoimidazole ribotide; Magnesium protoporphyrin; (S)-4-Amino-5-oxopentanoate; D-1-Aminopropan-2-ol O-phosphate; Magnesium protoporphyrin monomethyl ester; N1-(5-Phospho-alpha-D-ribosyl)-5,6-dimethylbenzimidazole; Chlorophyll a; Chlorophyll b; Uroporphyrinogen I; Uroporphyrin I; Coproporphyrinogen I; Coproporphyrin I; Coproporphyrin III; Precorrin 3A; Cobyrinate; Cobinamide; alpha-Ribazole; Coenzyme F430; Sirohydrochlorin; Apoferritin; Apotransferrin; Oxyhemoglobin; Myoglobin; Cytochrome a; Catalase; Peroxidase; (3Z)-Phycocyanobilin; Bilirubin beta-diglucuronide; L-Urobilinogen; I-Urobilinogen; D-Urobilinogen; L-Urobilin; Urobilin; D-Urobilin; Pheophytin a; Bacteriopheophytin; (3Z)-Phycoerythrobilin; (3Z)-Phytochromobilin; Precorrin 6Y; Precorrin 6X; Hydrogenobyrinate; Precorrin 3B; Precorrin 4; Precorrin 8X; Precorrin 5; Hydrogenobyrinate a,c diamide; Cob(II)yrinate a,c diamide; Cob(I)yrinate a,c diamide; Adenosyl cobyrinate a,c diamide; Adenosyl cobyrinate hexaamide; Adenosyl cobinamide; Adenosyl cobinamide phosphate; Adenosine-GDP-cobinamide; Bacteriochlorophyll a; Bacteriochlorophyll b; Cobalt-sirohydrochlorin; Cobalt-precorrin 4; Cobalt-precorrin 6; Cobalt-dihydro-precorrin 6; Cobalt-precorrin 8; 15,16-Dihydrobiliverdin; 13(1)-Hydroxy-magnesium-protoporphyrin IX 13-monomethyl ester; 13(1)-Oxo-magnesium-protoporphyrin IX 13-monomethyl ester; Divinylprotochlorophyllide; Divinyl chlorophyllide a; Divinylchlorophyll a; Zn-Bacteriochlorophyll a; L-Threonine O-3-phosphate; Fe2+; Fe3+; Heme A; Heme O; Cobalt-precorrin 5A; Cobalt-precorrin 5B; Cobalt-precorrin 7; 7(1)-Hydroxychlorophyllide a; Chlorophyllide b; Cobalt-factor III; Pheophorbide a; Red chlorophyll catabolite; Pyropheophorbide a; Primary fluorescent chlorophyll catabolite; 7(1)-Hydroxychlorophyll a; 3-Vinylbacteriochlorophyllide a; 3-Hydroxyethylbacteriochlorophyllide a; 3-Hydroxyethylchlorophyllide a; Bacteriochlorophyllide a; Bacteriochlorophyllide b; 8-Ethyl-12-methyl-3-vinylbacteriochlorophyllide d; Bacteriochlorophyllide d; Bacteriochlorophyllide c; Bacteriochlorophyll d; Bacteriochlorophyll c; Ferritin; 5-Oxo-delta-bilirubin; Geranylgeranyl bacteriochlorophyllide a; Fe-coproporphyrin III; 8,12-Diethyl-3-vinylbacteriochlorophyllide d; 12-Ethyl-8-propyl-3-vinylbacteriochlorophyllide d; 12-Ethyl-8-isobutyl-3-vinylbacteriochlorophyllide d; 8-Ethyl-12-methylbacteriochlorophyllide d; 8,12-Diethylbacteriochlorophyllide d; 12-Ethyl-8-propylbacteriochlorophyllide d; 12-Ethyl-8-isobutylbacteriochlorophyllide d; Geranylgeranyl bacteriochlorophyllide b; Nickel-sirohydrochlorin; Nickel-sirohydrochlorin a,c-diamide; 15,17(3)-Seco-F430-17(3)-acid; Bacteriochlorophyllide e; Biliverdin-IX-delta; Biliverdin-IX-beta; 5-Hydroxybenzimidazole; 12,18-Didecarboxysiroheme; Dihydro-heme d1; Heme d1; 5-Methoxybenzimidazole; 5-Methoxy-6-methylbenzimidazole

The pathway described above: Porphyrin metabolism - Sporothrix schenckii
KEGG pathway ssck00860
Class: Metabolism > Metabolism of cofactors and vitamins

Porphyrins are a group of chemical compounds with the backbone ring structure consisting of four linked pyrrole units. Metal complexes of porphyrins, as well as those of corrinoids with the one-carbon shorter ring structure, play important biological roles. They include iron-containing heme, magnesium-containing chlorophyll, nickel-containing coenzyme F430 and cobalt-containing cobamide (such as vitamin B12 coenzyme) as shown in this map.

Modules complete in this genome
- Heme biosynthesis, animals and fungi, glycine => heme (M00868)

Related pathways
- Purine metabolism; Alanine, aspartate and glutamate metabolism; Glycine, serine and threonine metabolism; Riboflavin metabolism
